Isoprenoid biosynthesis in Alkalihalobacillus sp. LMS39

Genome GCF_022812285.1 (Bacilli); 12 of 18 orthologous groups present.

- GlpA, Glycerol-3-phosphate dehydrogenase (COG0578; EC 1.1.5.3): MM271_RS12520 (WP_279390747.1, 555 aa)
  a quinone + sn-glycerol 3-phosphate = dihydroxyacetone phosphate + a quinol
- GpsA, Glycerol-3-phosphate dehydrogenase (COG0240; EC 1.1.1.94): MM271_RS13960 (WP_243527658.1, 345 aa)
  (1) sn-glycerol 3-phosphate + NAD(+) = dihydroxyacetone phosphate + NADH + H(+). (2) sn-glycerol 3-phosphate + NADP(+) = dihydroxyacetone phosphate + NADPH + H(+)
- GldA, Glycerol dehydrogenase (COG0371; EC 1.1.1.6): MM271_RS20750 (WP_243529407.1, 412 aa)
  glycerol + NAD(+) = dihydroxyacetone + NADH + H(+)
- Idi, Isopentenyldiphosphate isomerase (COG1443; EC 5.3.3.2): MM271_RS05835 (WP_243532211.1, 176 aa), MM271_RS14640 (WP_243527827.1, 209 aa)
  isopentenyl diphosphate = dimethylallyl diphosphate
- LldD, Isopentenyl-diphosphate delta-isomerase (COG1304; EC 5.3.3.2): MM271_RS13985 (WP_243527666.1, 349 aa)
  isopentenyl diphosphate = dimethylallyl diphosphate
- Dxr, 1-deoxy-D-xylulose 5-phosphate reductoisomerase (COG0743; EC 1.1.1.267): MM271_RS16480 (WP_243528289.1, 382 aa)
  2-C-methyl-D-erythritol 4-phosphate + NADP(+) = 1-deoxy-D-xylulose 5-phosphate + NADPH + H(+)
- IspA, Geranylgeranyl pyrophosphate synthase (COG0142; EC 2.5.1.10): MM271_RS10155 (WP_243533636.1, 297 aa), MM271_RS13900 (WP_243527646.1, 323 aa)
  isopentenyl diphosphate + (2E)-geranyl diphosphate = (2E,6E)-farnesyl diphosphate + diphosphate
- IspD, 2-C-methyl-D-erythritol 4-phosphate cytidylyltransferase (COG1211; EC 2.7.7.60): MM271_RS00580 (WP_243530436.1, 229 aa)
  2-C-methyl-D-erythritol 4-phosphate + CTP + H(+) = 4-CDP-2-C-methyl-D-erythritol + diphosphate
- IspE, 4-diphosphocytidyl-2-C-methyl-D-erythritol 2-phosphate synthase (COG1947; EC 2.7.1.148): MM271_RS00265 (WP_243530396.1, 287 aa)
  4-CDP-2-C-methyl-D-erythritol + ATP = 4-CDP-2-C-methyl-D-erythritol 2-phosphate + ADP + H(+)
- IspF, 2-C-methyl-D-erythritol 2,4-cyclodiphosphate synthase (COG0245; EC 4.6.1.12): MM271_RS00585 (WP_243530437.1, 158 aa)
  4-CDP-2-C-methyl-D-erythritol 2-phosphate = 2-C-methyl-D-erythritol 2,4-cyclic diphosphate + CMP
- IspG, 4-hydroxy-3-methylbut-2-enyl diphosphate synthase IspG/GcpE (COG0821; EC 1.17.7.1;EC 1.17.7.3): MM271_RS08910 (WP_026674695.1, 365 aa)
  (2E)-4-hydroxy-3-methylbut-2-enyl diphosphate + 2 oxidized [2Fe-2S]-[ferredoxin] + H2O = 2-C-methyl-D-erythritol 2,4-cyclic diphosphate + 2 reduced [2Fe-2S]-[ferredoxin] + H(+); (2E)-4-hydroxy-3-methylbut-2-enyl diphosphate + oxidized [flavodoxin] + H2O + 2 H(+) = 2-C-methyl-D-erythritol 2,4-cyclic diphosphate + reduced [flavodoxin]
- IspH, 4-Hydroxy-3-methylbut-2-enyl diphosphate reductase IspH (COG0761; EC 1.17.7.4): MM271_RS08825 (WP_243533212.1, 315 aa)
  (1) isopentenyl diphosphate + 2 oxidized [2Fe-2S]-[ferredoxin] + H2O = (2E)-4-hydroxy-3-methylbut-2-enyl diphosphate + 2 reduced [2Fe-2S]-[ferredoxin] + 2 H(+). (2) dimethylallyl diphosphate + 2 oxidized [2Fe-2S]-[ferredoxin] + H2O = (2E)-4-hydroxy-3-methylbut-2-enyl diphosphate + 2 reduced [2Fe-2S]-[ferredoxin] + 2 H(+)
Not found in this genome: DAK1 (COG2376), PksG (COG3425), HMG1 (COG1257), ERG12 (COG1577), ERG8 (COG3890), MVD1 (COG3407)
